A KEGG organism pathway
Organism: Staphylococcus shinii (Prokaryotes > Bacteria > Bacilli > Staphylococcus)
The steps and any description are KEGG's general ones. This genome's genes are matched to them by orthology.
Only part of this genome's gene assignments is listed here.

Genes:
  JMB28_10650: undecaprenyl/decaprenyl-phosphate alpha-N-acetylglucosaminyl 1-phosphate transferase [K02851; EC 2.7.8.33, 2.7.8.35]

The pathway described above: O-Antigen repeat unit biosynthesis - Staphylococcus shinii
KEGG pathway spsd00542
Class: Metabolism > Glycan biosynthesis and metabolism
